MapMan bin: Multi-process regulation > RAM (Regulation of Ace2 and Morphogenesis) signalling
Species: Dioscorea dumetorum
Database: MapMan bin assignment (PLAZA 5.0)
Identifier: 27.12
Parent bin: Multi-process regulation
Child terms with annotated genes: Multi-process regulation > RAM (Regulation of Ace2 and Morphogenesis) signalling > protein kinase component (NDR) (11); Multi-process regulation > RAM (Regulation of Ace2 and Morphogenesis) signalling > NDR-activator component (MOB1/2) (2); Multi-process regulation > RAM (Regulation of Ace2 and Morphogenesis) signalling > protein kinase component (SIK1) (3); Multi-process regulation > RAM (Regulation of Ace2 and Morphogenesis) signalling > scaffold component (MO25) (4); Multi-process regulation > RAM (Regulation of Ace2 and Morphogenesis) signalling > scaffold component (FRY) (1)

Multi-process regulation > RAM (Regulation of Ace2 and Morphogenesis) signalling > protein kinase component (NDR) (11):
- DDU521G0189
- DDU692G0007
- DDU773G0013
- DDU272G0182
- DDU305G0009
- DDU565G0272
- DDU648G0001
- DDU220G0013
- DDU693G0080
- DDU556G0447
- DDU407G0650

Multi-process regulation > RAM (Regulation of Ace2 and Morphogenesis) signalling > NDR-activator component (MOB1/2) (2):
- DDU681G0263
- DDU248G0008

Multi-process regulation > RAM (Regulation of Ace2 and Morphogenesis) signalling > protein kinase component (SIK1) (3):
- DDU411G0016
- DDU413G0012
- DDU886G0009

Multi-process regulation > RAM (Regulation of Ace2 and Morphogenesis) signalling > scaffold component (MO25) (4):
DDU058G0003, DDU394G0013, DDU524G0248, DDU801G0106

Multi-process regulation > RAM (Regulation of Ace2 and Morphogenesis) signalling > scaffold component (FRY) (1):
DDU689G0340
